A KEGG organism pathway
Organism: Tuwongella immobilis (Prokaryotes > Bacteria > Planctomycetota > Tuwongella)
Projected from a reference pathway through KEGG orthologs, so not all of it need apply to this organism.
Only part of this genome's gene assignments is listed here.

[Reactions]
Thiamin diphosphate => Thiamin triphosphate. Thiamin diphosphate + ADP <=> Thiamin triphosphate + AMP (R11319, EC 2.7.4.3). Catalysed by adenylate kinase: GMBLW1_12530.

This pathway is Thiamine metabolism - Tuwongella immobilis.
KEGG pathway tim00730
Class: Metabolism > Metabolism of cofactors and vitamins
